A KEGG organism pathway
Organism: Rhodobacteraceae bacterium SC52 (Prokaryotes > Bacteria > Alphaproteobacteria > unclassified Paracoccaceae)
Projected from a reference pathway through KEGG orthologs, so not all of it need apply to this organism.
Only part of this genome's gene assignments is listed here.

Genes:
  flgA (G5B39_04215): flagellar basal body P-ring formation protein FlgA [K02386]
  flgC (G5B39_04240): flagellar basal-body rod protein FlgC [K02388]
  flgD (G5B39_02260): flagellar basal-body rod modification protein FlgD [K02389]
  flgG (G5B39_04220): flagellar basal-body rod protein FlgG [K02392]
  flgK (G5B39_02445): flagellar hook-associated protein 1 [K02396]
  flhA (G5B39_04185): flagellar biosynthesis protein FlhA [K02400]
  fliE (G5B39_04235): flagellar hook-basal body complex protein FliE [K02408]
  fliF (G5B39_02070): flagellar M-ring protein FliF [K02409]
  G5B39_04250: FliI\/YscN family ATPase [K02412; EC 7.4.2.8]
  G5B39_02255: hypothetical protein [K02414]
  fliP (G5B39_02055): flagellar biosynthesis protein FliP [K02419]
  G5B39_04230: flagellar biosynthetic protein FliQ [K02420]
  motA (G5B39_02090): chemotaxis protein MotA [K02556]
  rpoD (G5B39_09715): RNA polymerase primary sigma factor [K03086]

Name of this pathway: Flagellar assembly - Rhodobacteraceae bacterium SC52
KEGG pathway faq02040
Class: Cellular Processes > Cell motility
